Organism: Oropetium thomaeum
Source: MapMan bin assignment (PLAZA 5.0)

Genes assigned to this bin (2):
- Ot_Chr1_g02630
- Ot_Chr6_g22785

MapMan bin: Protein homeostasis > autophagy > phagophore expansion > ATG8-binding cargo receptor activities > cargo receptor protein (NBR1)
Identifier: 19.3.3.1.2
Parent bin: Protein homeostasis > autophagy > phagophore expansion > ATG8-binding cargo receptor activities
